L-homocysteine biosynthesis in Sphingobium lactosutens DS20

Class: Amino-acid biosynthesis. Proteins placed by automatic annotation (unreviewed entries).

Sub-pathway: L-homocysteine from S-adenosyl-L-homocysteine
Step 1 of 1: adenosylhomocysteinase (EC 3.13.2.1). Genes: ahcY (RLDS_10595, T0IV38)
  S-adenosyl-L-homocysteine + H2O = L-homocysteine + adenosine [RHEA:21708]
